Receptor: EMC1
Organism: Drosophila melanogaster

Ligands in cell-cell communication lists:
1. BthD (Selenoprotein BthD): listed by FlyPhoneDB2; other; low rank; prediction
2. CG13282: listed by FlyPhoneDB2; other; low rank; prediction